L-cysteine biosynthesis in Mycoplana dimorpha

Class: Amino-acid biosynthesis. Proteins placed by automatic annotation (unreviewed entries).

Sub-pathway: L-cysteine from L-serine
Step 1 of 2: serine O-acetyltransferase (EC 2.3.1.30). Genes: C7449_104173 (A0A2T5B7Z7)
  L-serine + acetyl-CoA = O-acetyl-L-serine + CoA [RHEA:24560]
